Glutamate metabolism in Allofustis seminis DSM 15817
Subsystem of EMBL GEMs Allofustis seminis DSM 15817, a genome-scale metabolic model of Allofustis seminis DSM 15817. It holds 3 reactions and 1 gene.
The model file names no subsystems; reactions are grouped by the subsystem or pathway that their identifiers have in BiGG, VMH, KEGG or MetaCyc, so a group may be only a fragment of its pathway.

1. Glutamine synthetase (GLNS), EC 6.3.1.2
   ATP + L-Glutamate + Ammonium → ADP + L-Glutamine + H+ + Phosphate  (cytosol)

2. Glutamate dehydrogenase  NAD (GLUDxi), EC 1.4.1.4
   L-Glutamate + H2O + NAD+ → 2-Oxoglutarate + H+ + NADH + Ammonium  (cytosol)
   Genes: WP_018659157.1

3. Glutamate dehydrogenase (NADP) (GLUDy), EC 1.4.1.4
   L-Glutamate + H2O + NADP+ ⇌ 2-Oxoglutarate + H+ + NADPH + Ammonium  (cytosol)
   Genes: WP_018659157.1